MapMan bin: Enzyme classification > EC_3 hydrolases > EC_3.2 glycosylase
Species: Digitaria exilis
Database: MapMan bin assignment (PLAZA 5.0)
Identifier: 50.3.2
Parent bin: Enzyme classification > EC_3 hydrolases

Genes assigned to this bin (328):
Dexi7B01G0022730, Dexi3A01G0025760, Dexi5A01G0038410, Dexi8B01G0003760, Dexi5A01G0018050, Dexi8A01G0004370, Dexi5B01G0034160, Dexi5B01G0014100, Dexi5A01G0039980, Dexi5A01G0038390, DexiUA01G0016710, Dexi1A01G0027960, Dexi9A01G0034380, Dexi2B01G0020130, Dexi7A01G0013520, Dexi5B01G0026640, Dexi7B01G0006780, Dexi9B01G0008400, Dexi1A01G0002840, Dexi5A01G0035010, Dexi2A01G0021540, Dexi1B01G0007670, Dexi3A01G0029550, Dexi3B01G0026830, Dexi2B01G0021580,
Dexi3A01G0022260, Dexi3A01G0027080, Dexi1B01G0007920, Dexi2B01G0035690, Dexi2A01G0011190, Dexi7A01G0015380, Dexi7A01G0015560, Dexi5A01G0038370, Dexi9B01G0048050, Dexi2B01G0020110, Dexi7B01G0022750, Dexi2A01G0022990, Dexi6B01G0018010, Dexi9A01G0042080, Dexi1B01G0010560, Dexi1A01G0002790, Dexi1A01G0011170, Dexi7A01G0015550, Dexi9A01G0011970, Dexi2A01G0022950, Dexi5B01G0035030, Dexi5B01G0021250, Dexi2B01G0020100, Dexi4A01G0016950, Dexi2A01G0029130,
Dexi7B01G0016280, Dexi4A01G0017900, Dexi5B01G0021420, Dexi8A01G0008510, Dexi9B01G0045460, Dexi5A01G0016750, Dexi2A01G0010710, Dexi8A01G0011080, Dexi5B01G0015140, Dexi9B01G0002220, Dexi1A01G0027350, Dexi1B01G0003900, Dexi9B01G0014660, Dexi5A01G0038400, Dexi1B01G0028110, Dexi3B01G0015310, Dexi1B01G0003650, Dexi7B01G0013180, Dexi9B01G0016340, Dexi9B01G0034430, Dexi9A01G0019550, Dexi4A01G0014450, Dexi6A01G0019100, Dexi9B01G0016360, Dexi9A01G0012000,
Dexi3A01G0023110, Dexi3B01G0023170, Dexi2A01G0007530, Dexi5B01G0028690, Dexi2A01G0022960, Dexi3B01G0018000, Dexi5B01G0030110, Dexi9B01G0003960, Dexi9B01G0031990, Dexi4A01G0012780, Dexi2A01G0010700, Dexi3A01G0023130, Dexi9B01G0013980, Dexi3B01G0023830, Dexi4A01G0017390, Dexi2B01G0017450, Dexi3B01G0030730, Dexi4A01G0021250, Dexi4B01G0013550, Dexi6B01G0009530, Dexi4A01G0020650, Dexi3B01G0028690, Dexi8B01G0016490, Dexi2B01G0012790, Dexi2A01G0021530,
Dexi3A01G0017960, Dexi7B01G0004700, Dexi8A01G0008760, Dexi1A01G0008240, Dexi9B01G0019150, Dexi3B01G0025740, Dexi5A01G0034040, DexiUA01G0011980, Dexi9B01G0041220, Dexi1B01G0027560, Dexi9A01G0026620, Dexi2A01G0013680, DexiUA01G0010160, DexiUA01G0015970, Dexi9A01G0035770, Dexi7B01G0014330, Dexi5A01G0016770, Dexi5B01G0017080, Dexi3A01G0017580, DexiUA01G0027700, Dexi9A01G0042920, Dexi3B01G0018370, Dexi3B01G0020580, Dexi1B01G0002810, Dexi2A01G0013710,
Dexi4A01G0014830, Dexi6A01G0011480, Dexi3A01G0029100, Dexi2B01G0034850, Dexi7A01G0003820, Dexi7A01G0012490, Dexi7A01G0021980, Dexi5A01G0013950, Dexi9A01G0027030, DexiUA01G0025910, Dexi9B01G0008420, Dexi9B01G0042030, Dexi9A01G0014640, Dexi5B01G0018450, Dexi7A01G0012470, Dexi9B01G0033110, Dexi2A01G0007080, Dexi3A01G0026160, Dexi9B01G0008390, Dexi5A01G0021340, Dexi2B01G0012720, Dexi2A01G0023640, Dexi3B01G0015900, Dexi2B01G0027970, Dexi1B01G0002960,
Dexi2A01G0008680, Dexi4B01G0015990, Dexi5B01G0005100, Dexi4B01G0014450, Dexi3A01G0026130, Dexi9B01G0026070, Dexi9B01G0042460, Dexi8A01G0018300, Dexi5A01G0026390, Dexi4B01G0014840, Dexi9B01G0026080, Dexi2B01G0021610, Dexi9A01G0043210, Dexi5B01G0035410, DexiUA01G0007220, Dexi5B01G0017090, Dexi1A01G0002860, Dexi9B01G0041210, Dexi3A01G0028860, Dexi7B01G0013200, Dexi3B01G0026770, DexiUA01G0004600, Dexi9A01G0008770, Dexi9B01G0005480, Dexi9A01G0002470,
Dexi3A01G0019970, Dexi7A01G0009720, DexiUA01G0015780, Dexi7A01G0015540, Dexi8B01G0009990, Dexi6A01G0007880, Dexi4A01G0014840, Dexi7A01G0012500, Dexi9B01G0026090, Dexi3B01G0027870, Dexi3A01G0026100, Dexi4B01G0016730, Dexi3B01G0023840, Dexi9A01G0046150, Dexi3B01G0022980, Dexi3B01G0026860, Dexi9A01G0008810, Dexi3A01G0025120, Dexi3A01G0015080, Dexi7B01G0010600, DexiUA01G0022680, Dexi5A01G0030370, Dexi9B01G0026050, Dexi1A01G0002870, Dexi9B01G0010300,
Dexi5B01G0034150, Dexi7A01G0009740, Dexi4A01G0000420, Dexi7A01G0015060, Dexi4B01G0020630, Dexi2A01G0022970, Dexi2B01G0003770, Dexi2A01G0012410, Dexi2A01G0018670, Dexi4B01G0014860, Dexi7B01G0010570, Dexi7B01G0013190, Dexi2A01G0024480, Dexi7B01G0013170, Dexi9A01G0005750, Dexi8B01G0015250, Dexi9B01G0042430, Dexi2B01G0022320, Dexi1B01G0002950, Dexi5A01G0014980, Dexi4B01G0000480, Dexi8A01G0004380, Dexi4A01G0002090, Dexi4B01G0017530, Dexi5A01G0035410,
Dexi2A01G0036900, Dexi1A01G0007970, Dexi9B01G0035560, Dexi5A01G0028460, Dexi8B01G0003770, Dexi6B01G0019440, Dexi2B01G0007480, Dexi7A01G0023390, Dexi1B01G0002930, DexiUA01G0026350, Dexi9B01G0001210, Dexi4A01G0016220, Dexi3B01G0030170, Dexi5A01G0034020, Dexi7B01G0010580, DexiUA01G0010170, Dexi8B01G0003810, Dexi9A01G0008790, Dexi7B01G0022740, Dexi5A01G0038980, Dexi2B01G0020820, Dexi8A01G0009800, Dexi2A01G0008180, Dexi2A01G0013570, Dexi6A01G0020380,
Dexi1B01G0014810, Dexi5B01G0038280, DexiUA01G0009110, Dexi4A01G0014160, Dexi4A01G0013460, Dexi2A01G0036210, Dexi9A01G0010750, Dexi9A01G0043200, Dexi1A01G0003630, Dexi8B01G0007400, Dexi4B01G0020040, DexiUA01G0017030, DexiUA01G0020910, Dexi7B01G0015820, Dexi9A01G0033220, Dexi8B01G0016770, Dexi9B01G0008410, Dexi9B01G0037350, Dexi7A01G0012460, Dexi7A01G0009710, Dexi2A01G0021550, Dexi7B01G0016120, Dexi5B01G0010760, Dexi7B01G0016270, Dexi9A01G0026610,
Dexi9B01G0025970, Dexi5A01G0010470, Dexi2A01G0010690, Dexi2A01G0007540, Dexi5B01G0030680, Dexi3A01G0027750, Dexi7B01G0013150, Dexi9A01G0011980, Dexi5A01G0020540, Dexi2A01G0003970, Dexi6B01G0009110, Dexi4B01G0012840, Dexi5A01G0029820, Dexi5B01G0020650, Dexi6B01G0000420, Dexi6B01G0006590, Dexi9A01G0013980, Dexi1A01G0016120, Dexi2A01G0035430, Dexi1B01G0014990, Dexi5A01G0021170, Dexi9A01G0038410, DexiUA01G0028100, Dexi9A01G0008760, Dexi2A01G0022980,
Dexi5B01G0039650, Dexi2A01G0013690, Dexi1B01G0002940, Dexi2B01G0034170, Dexi6A01G0010990, Dexi5A01G0016390, Dexi9A01G0008720, DexiUA01G0015760, Dexi8A01G0016960, Dexi4A01G0017380, Dexi1A01G0002850, Dexi9A01G0027040, Dexi9B01G0025500, Dexi4B01G0002230, Dexi1B01G0002980, Dexi2A01G0036200, Dexi9B01G0008340, Dexi6A01G0000680, Dexi4B01G0017050, Dexi9A01G0048620, Dexi2B01G0020120, Dexi7A01G0005870, Dexi3B01G0029970, Dexi5B01G0038260, Dexi2B01G0028100,
Dexi5B01G0016700, Dexi3A01G0022460, Dexi7B01G0024030
